Glycolysis in Halorubrum lacusprofundi ATCC 49239

Genome GCF_000022205.1 (Euryarchaeota); 9 of 18 orthologous groups present.

- Pgi, Glucose-6-phosphate isomerase (COG0166; EC 5.3.1.9): HLAC_RS11365 (WP_015910984.1, 430 aa)
- RbsK, 6-phosphofructokinase, ribokinase family (COG0524; EC 2.7.1.11): HLAC_RS02300 (WP_172404553.1, 321 aa), HLAC_RS10525 (WP_015910817.1, 338 aa), HLAC_RS10745 (WP_015910861.1, 326 aa), HLAC_RS11280 (WP_015910967.1, 387 aa), HLAC_RS14190 (WP_012659246.1, 318 aa), HLAC_RS16040 (WP_012660036.1, 406 aa)
- FbaB, Fructose bisphosphate aldolase, class IA (COG1830; EC 4.1.2.13): HLAC_RS06320 (WP_015910008.1, 263 aa), HLAC_RS12220 (WP_015911146.1, 266 aa)
- TpiA, Triosephosphate isomerase (COG0149; EC 5.3.1.1): HLAC_RS03385 (WP_012659917.1, 214 aa)
- GapA, Glyceraldehyde-3-phosphate dehydrogenase (COG0057; EC 1.2.1.12): HLAC_RS08315 (WP_015910395.1, 354 aa), HLAC_RS11785 (WP_015911066.1, 350 aa)
- Pgk, 3-phosphoglycerate kinase (COG0126; EC 2.7.2.3): HLAC_RS11790 (WP_015911067.1, 407 aa)
- GpmI, Phosphoglycerate mutase, BPG-independent (COG0696; EC 5.4.2.12): HLAC_RS09200 (WP_015910559.1, 521 aa)
- Eno, Enolase (COG0148; EC 4.2.1.11): HLAC_RS09070 (WP_015910538.1, 400 aa)
- PykF, Pyruvate kinase (COG0469; EC 2.7.1.40): HLAC_RS02790 (WP_012659799.1, 585 aa)
Not found in this genome: Glk (COG0837), Hxk (COG5026), OxdD (COG2140), PfkA (COG0205), Pfk2 (COG4809), Fba (COG0191), Fba1 (COG3588), GpmA (COG0588), ApgM (COG3635)
